Coenzyme F420 biosynthesis in Mycolicibacterium neworleansense

Class: Cofactor biosynthesis. Proteins placed by automatic annotation (unreviewed entries).

Member: phosphoenolpyruvate guanylyltransferase (EC 2.7.7.105). Genes: fbiD (BN2156_02031, A0A0H5RMC3)
  phosphoenolpyruvate + GTP + H(+) = enolpyruvoyl-2-diphospho-5'-guanosine + diphosphate [RHEA:30519]
